# ZNF443
Organism: Homo sapiens
Evidence: text mining, prediction, high-throughput screens or automatic expansion of pathway diagrams; not curated as such by hand
Identifier: Q9Y2A4
Protein name: Zinc finger protein 443

Text-mined or predicted regulation:
- Transcription factors without a cited paper, each regulates transcription of ZNF443: CTCF, E2F4, EGR1, ETS1, FOS, HNF4A, TFAP2C [PAZAR, DoRothEA confidence D]

Intercellular roles and location: intracellular